EMBL GEMs Maribacter stanieri DSM 19891: Tyrosine, Tryptophan, and Phenylalanine Metabolism
Organism: Maribacter stanieri DSM 19891
19 reactions and 22 genes.
The model file names no subsystems; reactions are grouped by the subsystem or pathway that their identifiers have in BiGG, VMH, KEGG or MetaCyc, so a group may be only a fragment of its pathway.

1. 3-deoxy-D-arabino-heptulosonate 7-phosphate synthetase (DDPA), EC 2.5.1.54
   D-Erythrose 4-phosphate + H2O + Phosphoenolpyruvate => 2-Dehydro-3-deoxy-D-arabino-heptonate 7-phosphate + Phosphate  (cytosol)
   Genes: BM296_RS17420

2. 3-dehydroquinate synthase (DHQS), EC 4.2.3.4
   2-Dehydro-3-deoxy-D-arabino-heptonate 7-phosphate => 3-Dehydroquinate + Phosphate  (cytosol)
   Genes: aroB or BM296_RS18575

3. 3-dehydroquinate dehydratase, irreversible (DHQTi), EC 4.2.1.10
   3-Dehydroquinate => 3-Dehydroshikimate + H2O  (cytosol)
   Genes: aroQ

4. Shikimate dehydrogenase (SHK3Dr), EC 1.1.1.282
   3-Dehydroshikimate + H+ + NADPH <=> NADP+ + Shikimate  (cytosol)
   Genes: BM296_RS14045

5. Shikimate kinase (SHKK), EC 2.7.1.71
   ATP + Shikimate => ADP + H+ + Shikimate 5-phosphate  (cytosol)
   Genes: WP_091902996.1

6. 3-phosphoshikimate 1-carboxyvinyltransferase (PSCVT), EC 2.5.1.19
   Phosphoenolpyruvate + Shikimate 5-phosphate <=> 5-O-(1-Carboxyvinyl)-3-phosphoshikimate + Phosphate  (cytosol)
   Genes: BM296_RS17470

7. Chorismate synthase (CHORS), EC 4.2.3.5
   5-O-(1-Carboxyvinyl)-3-phosphoshikimate => Chorismate + Phosphate  (cytosol)
   Genes: aroC

8. Anthranilate synthase (ANS), EC 4.1.3.27
   Chorismate + L-Glutamine => Anthranilate + L-Glutamate + H+ + Pyruvate  (cytosol)
   Genes: trpD or BM296_RS19060 or (BM296_RS19055 and BM296_RS19060)

9. Anthranilate phosphoribosyltransferase (ANPRT), EC 2.4.2.18
   Anthranilate + 5-Phospho-alpha-D-ribose 1-diphosphate => Diphosphate + N-(5-Phospho-D-ribosyl)anthranilate  (cytosol)
   Genes: trpD or BM296_RS19060

10. Phosphoribosylanthranilate isomerase (irreversible) (PRAIi), EC 5.3.1.24
   N-(5-Phospho-D-ribosyl)anthranilate => 1-(2-Carboxyphenylamino)-1-deoxy-D-ribulose 5-phosphate  (cytosol)
   Genes: WP_091905748.1

11. Indole-3-glycerol-phosphate synthase (IGPS), EC 4.1.1.48
   1-(2-Carboxyphenylamino)-1-deoxy-D-ribulose 5-phosphate + H+ => C'-(3-Indolyl)-glycerol 3-phosphate + CO2 + H2O  (cytosol)
   Genes: WP_091905748.1 or trpC

12. Tryptophan synthase (indoleglycerol phosphate) (TRPS1), EC 4.2.1.20
   C'-(3-Indolyl)-glycerol 3-phosphate + L-Serine => Glyceraldehyde 3-phosphate + H2O + L-Tryptophan  (cytosol)
   Genes: trpA or (trpA and trpB)

13. Tryptophan synthase (indoleglycerol phosphate) (TRPS3), EC 4.2.1.20
   C'-(3-Indolyl)-glycerol 3-phosphate => Glyceraldehyde 3-phosphate + Indole  (cytosol)
   Genes: trpA

14. Tryptophan synthase (indole) (TRPS2), EC 4.2.1.20
   Indole + L-Serine => H2O + L-Tryptophan  (cytosol)
   Genes: trpB

15. Phenylalanine transaminase (PHETA1), EC 2.6.1.9
   2-Oxoglutarate + L-Phenylalanine <=> L-Glutamate + Phenylpyruvate  (cytosol)
   Genes: BM296_RS00585 or BM296_RS04255 or BM296_RS15390 or BM296_RS17410 or BM296_RS17815

16. Tyrosine transaminase (TYRTA), EC 2.6.1.1, 2.6.1.5, 2.6.1.57
   2-Oxoglutarate + L-Tyrosine <=> 3-(4-Hydroxyphenyl)pyruvate + L-Glutamate  (cytosol)
   Genes: BM296_RS00585 or BM296_RS04255 or BM296_RS15390 or BM296_RS17410 or BM296_RS17815

17. Chorismate mutase (CHORM), EC 5.4.99.5
   Chorismate => Prephenate  (cytosol)
   Genes: BM296_RS17420 or BM296_RS17405

18. Prephenate dehydrogenase (PPND), EC 1.3.1.12
   NAD+ + Prephenate => 3-(4-Hydroxyphenyl)pyruvate + CO2 + NADH  (cytosol)
   Genes: BM296_RS17415

19. Prephenate dehydratase (PPNDH), EC 4.2.1.91
   H+ + Prephenate => CO2 + H2O + Phenylpyruvate  (cytosol)
   Genes: BM296_RS17405

Genes: trpD, BM296_RS19060, BM296_RS19055, BM296_RS17420, BM296_RS17405, aroC, aroB, BM296_RS18575, aroQ, WP_091905748.1, trpC, BM296_RS00585, BM296_RS04255, BM296_RS15390, BM296_RS17410, BM296_RS17815, BM296_RS17415, BM296_RS17470, BM296_RS14045, WP_091902996.1, trpA, trpB